# Propanoate metabolism - Cyanidioschyzon merolae
KEGG pathway cme00640
Organism: Cyanidioschyzon merolae (Eukaryotes > Plants > Red algae > Bangiophyceae)
Projected from a reference pathway through KEGG orthologs, so not all of it need apply to this organism.
Class: Metabolism > Carbohydrate metabolism

[Reactions]
  Propanoyl-CoA <=> Propenoyl-CoA. Propanoyl-CoA + Oxygen <=> Propenoyl-CoA + Hydrogen peroxide (R12356, EC 1.3.3.6). Catalysed by acyl-CoA oxidase: CYME_CMK115C.
  3-Hydroxypropionyl-CoA => 3-Hydroxypropanoate. 3-Hydroxypropanoate + CoA <=> 3-Hydroxypropionyl-CoA + H2O (R03158, EC 3.1.2.4). Catalysed by 3-hydroxyisobutyryl-CoA hydrolase: CYME_CMC009C.
  Propanoyl-CoA => (S)-Methylmalonyl-CoA. ATP + Propanoyl-CoA + HCO3- <=> ADP + Orthophosphate + (S)-Methylmalonyl-CoA (R01859, EC 6.4.1.3). Catalysed by propionyl-CoA carboxylase alpha subunit: CYME_CMN243C; propionyl-CoA carboxylase beta subunit: CYME_CMM132C.
  Propanoyl-CoA <=> Propionyladenylate. Propionyladenylate + CoA <=> AMP + Propanoyl-CoA (R00926, EC 6.2.1.1). Catalysed by acetyl-CoA synthetase: CYME_CMK098C.
  Propionyladenylate <=> Propanoate. ATP + Propanoate <=> Diphosphate + Propionyladenylate (R01354, EC 6.2.1.1). Catalysed by acetyl-CoA synthetase: CYME_CMK098C.
  Thiamin diphosphate + 2-Oxobutanoate => 2-(alpha-Hydroxypropyl)thiamine diphosphate. 2-Oxobutanoate + Thiamin diphosphate <=> 2-(alpha-Hydroxypropyl)thiamine diphosphate + CO2 (R10996, EC 1.2.4.4). Catalysed by 2-oxoisovalerate dehydrogenase E1 component subunit alpha: CYME_CMH008C; 2-oxoisovalerate dehydrogenase E1 component subunit beta: CYME_CML168C.
  2-(alpha-Hydroxypropyl)thiamine diphosphate + Enzyme N6-(lipoyl)lysine <=> Enzyme N6-(S-propyldihydrolipoyl)lysine + Thiamin diphosphate (R10997, EC 1.2.4.4). Catalysed by 2-oxoisovalerate dehydrogenase E1 component subunit alpha: CYME_CMH008C; 2-oxoisovalerate dehydrogenase E1 component subunit beta: CYME_CML168C.
  Enzyme N6-(S-propyldihydrolipoyl)lysine => Enzyme N6-(dihydrolipoyl)lysine + Propanoyl-CoA. Propanoyl-CoA + Enzyme N6-(dihydrolipoyl)lysine <=> CoA + Enzyme N6-(S-propyldihydrolipoyl)lysine (R10998, EC 2.3.1.168). Catalysed by 2-oxoisovalerate dehydrogenase E2 component (dihydrolipoyl transacylase): CYME_CML146C.
  Enzyme N6-(dihydrolipoyl)lysine => Enzyme N6-(lipoyl)lysine. Enzyme N6-(dihydrolipoyl)lysine + NAD+ <=> Enzyme N6-(lipoyl)lysine + NADH + H+ (R07618, EC 1.8.1.4). Catalysed by dihydrolipoyl dehydrogenase: CYME_CMM299C, CYME_CMQ234C.
  beta-Alanine <=> 3-Oxopropanoate. beta-Alanine + 2-Oxoglutarate <=> 3-Oxopropanoate + L-Glutamate (R00908, EC 2.6.1.19). Catalysed by 4-aminobutyrate aminotransferase / (S)-3-amino-2-methylpropionate transaminase: CYME_CMR117C.
  Acetyl-CoA => Malonyl-CoA. ATP + Acetyl-CoA + HCO3- <=> ADP + Orthophosphate + Malonyl-CoA (R00742, EC 6.4.1.2). Catalysed by acetyl-CoA carboxylase, biotin carboxylase subunit: CYME_CMS299C; acetyl-CoA carboxylase carboxyl transferase subunit alpha: accA (CymeCp047); acetyl-CoA carboxylase / biotin carboxylase 1: CYME_CMM188C.
  Succinate <=> Succinyl-CoA. GTP + Succinate + CoA <=> GDP + Orthophosphate + Succinyl-CoA (R00432, EC 6.2.1.4). Catalysed by succinyl-CoA synthetase alpha subunit: CYME_CMH132C; succinyl-CoA synthetase beta subunit: CYME_CMT209C.
  2-Hydroxybutanoic acid <=> 2-Oxobutanoate. 2-Hydroxybutanoic acid + NAD+ <=> 2-Oxobutanoate + NADH + H+ (R01000, EC 1.1.1.27). Catalysed by L-lactate dehydrogenase: CYME_CMA145C, CYME_CMC188C, CYME_CMI306C, CYME_CMJ002C, CYME_CMK006C.

[Compounds on the reference map, across all species]
Acetyl-CoA; Oxaloacetate; Succinate; Thiamin diphosphate; Malonyl-CoA; Succinyl-CoA; beta-Alanine; Propanoyl-CoA; 2-Oxobutanoate; Glycerone phosphate; Propanoate; (S)-Lactate; 3-Oxopropanoate; (S)-Lactaldehyde; Propanal; Acrylic acid; Methylglyoxal; Propane-1,2-diol; (S)-Methylmalonyl-CoA; Propynoate; Lactoyl-CoA; Propenoyl-CoA; 3-Hydroxypropanoate; (R)-Methylmalonyl-CoA; Methylmalonate; 2-Methylcitrate; beta-Alanyl-CoA; Propanoyl phosphate; (Z)-But-2-ene-1,2,3-tricarboxylate; (2S,3R)-3-Hydroxybutane-1,2,3-tricarboxylate; Hydroxyacetone; 3-Hydroxypropionyl-CoA; Propane-1-ol; Propionyladenylate; 2-Hydroxybutanoic acid; 3-Oxopropionyl-CoA; (S)-Methylmalonate semialdehyde; Enzyme N6-(lipoyl)lysine; Enzyme N6-(dihydrolipoyl)lysine; 2-(alpha-Hydroxypropyl)thiamine diphosphate; Enzyme N6-(S-propyldihydrolipoyl)lysine; 2-Methyl-trans-aconitate

[Related pathways]
  Glycolysis / Gluconeogenesis; Citrate cycle (TCA cycle); Glycine, serine and threonine metabolism; Cysteine and methionine metabolism; Valine, leucine and isoleucine degradation; beta-Alanine metabolism; Pyruvate metabolism; C5-Branched dibasic acid metabolism; Pantothenate and CoA biosynthesis
